A KEGG organism pathway
Organism: Bufo gargarizans (Asiatic toad) (Eukaryotes > Animals > Amphibians > Anura)
Genes are placed on KEGG's reference pathway by orthology. The organism may not use every step.

[Reaction sequence 1]
1. Pyruvate + Thiamin diphosphate => 2-(alpha-Hydroxyethyl)thiamine diphosphate. Pyruvate + Thiamin diphosphate <=> 2-(alpha-Hydroxyethyl)thiamine diphosphate + CO2 (R00014, EC 1.2.4.1). Catalysed by pyruvate dehydrogenase E1 component subunit alpha: PDHA1 (122930525); pyruvate dehydrogenase E1 component subunit beta: PDHB (122943312).
2. 2-(alpha-Hydroxyethyl)thiamine diphosphate + Enzyme N6-(lipoyl)lysine <=> [Dihydrolipoyllysine-residue acetyltransferase] S-acetyldihydrolipoyllysine + Thiamin diphosphate (R03270, EC 1.2.4.1). Catalysed by pyruvate dehydrogenase E1 component subunit alpha: PDHA1; pyruvate dehydrogenase E1 component subunit beta: PDHB.
3. [Dihydrolipoyllysine-residue acetyltransferase] S-acetyldihydrolipoyllysine <=> Acetyl-CoA + Enzyme N6-(dihydrolipoyl)lysine. Acetyl-CoA + Enzyme N6-(dihydrolipoyl)lysine <=> CoA + [Dihydrolipoyllysine-residue acetyltransferase] S-acetyldihydrolipoyllysine (R02569, EC 2.3.1.12). Catalysed by pyruvate dehydrogenase E2 component (dihydrolipoyllysine-residue acetyltransferase): DLAT (122928953).
- Alternative to steps 1-3: Pyruvate => Acetyl-CoA. Pyruvate + CoA + NAD+ <=> Acetyl-CoA + CO2 + NADH + H+ (R00209, EC 1.2.1.104). Catalysed by pyruvate dehydrogenase E1 component subunit alpha: PDHA1; pyruvate dehydrogenase E1 component subunit beta: PDHB; dihydrolipoyl dehydrogenase: DLD (122927889); pyruvate dehydrogenase E2 component (dihydrolipoyllysine-residue acetyltransferase): DLAT.
4. Enzyme N6-(dihydrolipoyl)lysine <=> Enzyme N6-(lipoyl)lysine. Enzyme N6-(dihydrolipoyl)lysine + NAD+ <=> Enzyme N6-(lipoyl)lysine + NADH + H+ (R07618, EC 1.8.1.4). Catalysed by dihydrolipoyl dehydrogenase: DLD.

[Further reactions]
- (S)-Malate <=> Pyruvate + CO2. (S)-Malate + NADP+ <=> Pyruvate + CO2 + NADPH + H+ (R00216, EC 1.1.1.40). Catalysed by malate dehydrogenase (oxaloacetate-decarboxylating)(NADP+): ME3 (122931037), ME1 (122934448).
- Oxaloacetate <=> (S)-Malate. (S)-Malate + NAD+ <=> Oxaloacetate + NADH + H+ (R00342, EC 1.1.1.37). Catalysed by malate dehydrogenase: MDH1 (122933792); malate dehydrogenase: MDH2 (122931977).
- Phosphoenolpyruvate => Pyruvate. ATP + Pyruvate <=> ADP + Phosphoenolpyruvate (R00200, EC 2.7.1.40). Catalysed by pyruvate kinase: PKM (122927712).
- Acetyl phosphate => Acetate. Acetyl phosphate + H2O <=> Acetate + Orthophosphate (R00317, EC 3.6.1.7). Catalysed by acylphosphatase: 122920975, ACYP2 (122935897).
- Acetyl-CoA => Acetate. Acetyl-CoA + H2O <=> CoA + Acetate (R00227, EC 3.1.2.1). Catalysed by acetyl-CoA hydrolase: ACOT12 (122935753).
- Acetate <=> Acetyl adenylate. ATP + Acetate <=> Diphosphate + Acetyl adenylate (R00316, EC 6.2.1.1). Catalysed by acetyl-CoA synthetase: 122934184, 122938510, ACSS2 (122940549).
- Acetyl adenylate <=> Acetyl-CoA. Acetyl adenylate + CoA <=> AMP + Acetyl-CoA (R00236, EC 6.2.1.1). Catalysed by acetyl-CoA synthetase: 122934184, 122938510, ACSS2.
- Acetyl-CoA => Acetoacetyl-CoA. 2 Acetyl-CoA <=> CoA + Acetoacetyl-CoA (R00238, EC 2.3.1.9). Catalysed by acetyl-CoA C-acetyltransferase: ACAT1 (122931107), ACAT2 (122934225).
- (S)-Malate <=> Pyruvate. (S)-Malate + NAD+ <=> Pyruvate + CO2 + NADH + H+ (R00214, EC 1.1.1.38). Catalysed by malate dehydrogenase (oxaloacetate-decarboxylating): ME2 (122924851).
- Pyruvate => Oxaloacetate. ATP + Pyruvate + HCO3- <=> ADP + Orthophosphate + Oxaloacetate (R00344, EC 6.4.1.1). Catalysed by pyruvate carboxylase: PC (122921010).
- Acetyl-CoA => Malonyl-CoA. ATP + Acetyl-CoA + HCO3- <=> ADP + Orthophosphate + Malonyl-CoA (R00742, EC 6.4.1.2). Catalysed by acetyl-CoA carboxylase / biotin carboxylase 2: ACACB (122924353); acetyl-CoA carboxylase / biotin carboxylase 1: ACACA (122933246).
- (R)-Lactate => Pyruvate. (R)-Lactate + 2 Ferricytochrome c <=> Pyruvate + 2 Ferrocytochrome c + 2 H+ (R00197, EC 1.1.2.4). Catalysed by D-lactate dehydrogenase (cytochrome): LDHD (122920637).
- Phosphoenolpyruvate => Pyruvate. Nucleoside triphosphate + Pyruvate <=> NDP + Phosphoenolpyruvate (R02320, EC 2.7.1.40). Catalysed by pyruvate kinase: PKM.
- Oxaloacetate <=> Phosphoenolpyruvate. GTP + Oxaloacetate <=> GDP + Phosphoenolpyruvate + CO2 (R00431, EC 4.1.1.32). Catalysed by phosphoenolpyruvate carboxykinase (GTP): PCK2 (122923615), PCK1 (122940801).
- Oxaloacetate <=> Phosphoenolpyruvate. ITP + Oxaloacetate <=> IDP + Phosphoenolpyruvate + CO2 (R00726, EC 4.1.1.32). Catalysed by phosphoenolpyruvate carboxykinase (GTP): PCK2, PCK1.
- (S)-Malate <=> Fumarate. (S)-Malate <=> Fumarate + H2O (R01082, EC 4.2.1.2). Catalysed by fumarate hydratase, class II: FH (122935418).
- (S)-Lactate <=> Pyruvate. (S)-Lactate + NAD+ <=> Pyruvate + NADH + H+ (R00703, EC 1.1.1.27). Catalysed by L-lactate dehydrogenase: 122920187, 122928445.
- Ethanol <=> Acetaldehyde. Ethanol + NADP+ <=> Acetaldehyde + NADPH + H+ (R00746, EC 1.1.1.2). Catalysed by alcohol dehydrogenase (NADP+): AKR1A1 (122943710).
- Acetaldehyde <=> Acetate. Acetaldehyde + NAD+ + H2O <=> Acetate + NADH + H+ (R00710, EC 1.2.1.3). Catalysed by aldehyde dehydrogenase (NAD+): ALDH2 (122924556), ALDH16A1 (122928631), ALDH1B1 (122932010), ALDH3A2 (122932032); aldehyde dehydrogenase family 9 member A1: ALDH9A1 (122938711); aldehyde dehydrogenase family 7 member A1: ALDH7A1 (122924606).
- Ethanol <=> Acetaldehyde. Ethanol + NAD+ <=> Acetaldehyde + NADH + H+ (R00754, EC 1.1.1.1). Catalysed by S-(hydroxymethyl)glutathione dehydrogenase / alcohol dehydrogenase: 122944110; alcohol dehydrogenase 1/7: 122924580, 122924588, 122924609, 122924634, 122924651, 122924670, 122924684, 122924698, 122926143, 122944140, 122944187.
- (R)-S-Lactoylglutathione => (R)-Lactate. (R)-S-Lactoylglutathione + H2O <=> Glutathione + (R)-Lactate (R01736, EC 3.1.2.6). Catalysed by hydroxyacylglutathione hydrolase: 122945849.
- (R)-Lactaldehyde <=> Methylglyoxal. (R)-Lactaldehyde + NAD+ <=> Methylglyoxal + NADH + H+ (R02527, EC 1.1.1.79). Catalysed by glyoxylate/hydroxypyruvate reductase: 122921023, 122931760.
- (R)-S-Lactoylglutathione <=> Methylglyoxal. (R)-S-Lactoylglutathione <=> Glutathione + Methylglyoxal (R02530, EC 4.4.1.5). Catalysed by lactoylglutathione lyase: 122934973, 122934974, 122934975.

[Compounds on the reference map, across all species]
Pyruvate; Acetyl-CoA; Acetate; Oxaloacetate; Succinate; Formate; Thiamin diphosphate; Phosphoenolpyruvate; Malonyl-CoA; Acetaldehyde; Fumarate; (S)-Malate; (S)-Lactate; Acetyl phosphate; (R)-Lactate; Acetoacetyl-CoA; (S)-Lactaldehyde; Ethanol; Methylglyoxal; (R)-Lactaldehyde; (R)-2-Hydroxybutane-1,2,4-tricarboxylate; (R)-2-Ethylmalate; alpha-Isopropylmalate; Acetylenedicarboxylate; (R)-S-Lactoylglutathione; 2-Hydroxyethylenedicarboxylate; 2-(alpha-Hydroxyethyl)thiamine diphosphate; Acetyl adenylate; 2-Propylmalate; Enzyme N6-(lipoyl)lysine; Enzyme N6-(dihydrolipoyl)lysine; [Dihydrolipoyllysine-residue acetyltransferase] S-acetyldihydrolipoyllysine

The pathway described above: Pyruvate metabolism - Bufo gargarizans (Asiatic toad)
KEGG pathway bgar00620
Class: Metabolism > Carbohydrate metabolism

[Modules complete in this genome]
- Pyruvate oxidation, pyruvate => acetyl-CoA (M00307)

[Related pathways]
- Glycolysis / Gluconeogenesis; Citrate cycle (TCA cycle); Fatty acid biosynthesis; Alanine, aspartate and glutamate metabolism; Glycine, serine and threonine metabolism; Valine, leucine and isoleucine biosynthesis; Glyoxylate and dicarboxylate metabolism; Propanoate metabolism; Butanoate metabolism; Nicotinate and nicotinamide metabolism
